Carbohydrate-active enzymes of one genome, by CAZy family (locus or protein name [GenBank protein]).
Glycoside Hydrolases (GH) in 15 proteins; GlycosylTransferases (GT) in 22 proteins; Polysaccharide Lyases (PL) in 2 proteins; Carbohydrate Esterases (CE) in 7 proteins; Auxiliary Activitys (AA) in 1 proteins; Carbohydrate-Binding Modules (CBM) in 10 proteins

GH1 (2): CS301_18630 [ATV02548.1]; CS301_01550 [ATV00355.1]
GH4 (2): CS301_18280 [ATV02503.1]; CS301_14005 [ATV01936.1]
GH11 (1): CS301_17295 [ATV02371.1]
GH13 (1): CS301_01310 [ATV00328.1]
GH16 (1): CS301_18495 [ATV02530.1]
GH23 (1): CS301_09715 [ATV01404.1]
GH30 (1): CS301_09350 [ATV01365.1]
GH32 (1): CS301_19270 [ATV02821.1]
GH43+CBM6 (1): CS301_09355 [ATV02733.1]
GH46 (1): CS301_15265 [ATV02099.1]
GH51 (2): CS301_13145 [ATV01830.1]; CS301_13260 [ATV01843.1]
GT1 (1): CS301_06210 [ATV02715.1]
GT2 (9): CS301_16770 [ATV02304.1]; CS301_10090 [ATV01453.1]; CS301_03505 [ATV00601.1]; CS301_16185 [ATV02218.1]; CS301_02025 [ATV00409.1]; CS301_03470 [ATV00596.1]; CS301_16175 [ATV02216.1]; CS301_17985 [ATV02466.1]; CS301_04070 [ATV00674.1]
GT4 (5): CS301_16205 [ATV02221.1]; CS301_10590 (BshA) [ATV01517.1]; CS301_16765 [ATV02303.1]; CS301_19190 [ATV02611.1]; CS301_16195 [ATV02220.1]
GT26 (1): CS301_16860 [ATV02313.1]
GT28 (1): CS301_10300 [ATV01479.1]
GT119 (1): CS301_17245 (FtsW) [ATV02364.1]
GT122 (1): CS301_16190 [ATV02219.1]
GTnc (3): CS301_03475 [ATV00597.1]; CS301_17955 [ATV02462.1]; CS301_03465 [ATV00595.1]
PL1 (1): CS301_03555 [ATV00607.1]
PL9 (1): CS301_16615 [ATV02279.1]
CE4 (5): CS301_00785 (PdaB) [ATV00269.1]; CS301_12340 [ATV01734.1]; CS301_03815 (PdaA) [ATV00646.1]; CS301_04655 [ATV00736.1]; CS301_08500 [ATV01254.1]
CE7 (1): CS301_01465 [ATV00345.1]
CE14 (1): CS301_10595 (Bshb1) [ATV01518.1]
AA10 (1): CS301_09040 [ATV01321.1]
CBM50 (6): CS301_06440 [ATV00982.1]; CS301_10875 [ATV01557.1]; CS301_07110 [ATV02721.1]; CS301_06965 [ATV01049.1]; CS301_06030 [ATV00927.1]; CS301_06970 [ATV01050.1]
CBM50+CBM50 (2): CS301_09745 [ATV01410.1]; CS301_04550 [ATV00724.1]
CBM50+CBM50+GH18 (1): CS301_00055 [ATV00160.1]

The entry described above is Bacillus velezensis OSY-S3.